Pathway: Lipoic acid metabolism - Photorhabdus akhurstii
KEGG pathway pakh00785
Organism: Photorhabdus akhurstii (Prokaryotes > Bacteria > Enterobacteria > Photorhabdus)
Projected from a reference pathway through KEGG orthologs, so not all of it need apply to this organism.
Class: Metabolism > Metabolism of cofactors and vitamins

## Pyruvate oxidation, pyruvate => acetyl-CoA (module M00307, complete in this genome)
1) Pyruvate + Thiamin diphosphate => 2-(alpha-Hydroxyethyl)thiamine diphosphate. Pyruvate + Thiamin diphosphate <=> 2-(alpha-Hydroxyethyl)thiamine diphosphate + CO2 (R00014, EC 1.2.4.1). Catalysed by pyruvate dehydrogenase E1 component: B0X70_18255.
2) 2-(alpha-Hydroxyethyl)thiamine diphosphate + Enzyme N6-(lipoyl)lysine <=> [Dihydrolipoyllysine-residue acetyltransferase] S-acetyldihydrolipoyllysine + Thiamin diphosphate (R03270, EC 1.2.4.1). Catalysed by pyruvate dehydrogenase E1 component: B0X70_18255.
3) [Dihydrolipoyllysine-residue acetyltransferase] S-acetyldihydrolipoyllysine => Acetyl-CoA + Enzyme N6-(dihydrolipoyl)lysine. Acetyl-CoA + Enzyme N6-(dihydrolipoyl)lysine <=> CoA + [Dihydrolipoyllysine-residue acetyltransferase] S-acetyldihydrolipoyllysine (R02569, EC 2.3.1.12). Catalysed by pyruvate dehydrogenase E2 component (dihydrolipoyllysine-residue acetyltransferase): B0X70_18250.
  Alternative to steps 1-3: Pyruvate => Acetyl-CoA. Pyruvate + CoA + NAD+ <=> Acetyl-CoA + CO2 + NADH + H+ (R00209, EC 1.2.1.104). Catalysed by pyruvate dehydrogenase E1 component: B0X70_18255; dihydrolipoyl dehydrogenase: B0X70_18245; pyruvate dehydrogenase E2 component (dihydrolipoyllysine-residue acetyltransferase): B0X70_18250.
4) Enzyme N6-(dihydrolipoyl)lysine <=> Enzyme N6-(lipoyl)lysine. Enzyme N6-(dihydrolipoyl)lysine + NAD+ <=> Enzyme N6-(lipoyl)lysine + NADH + H+ (R07618, EC 1.8.1.4). Catalysed by dihydrolipoyl dehydrogenase: B0X70_18245.

## Lipoic acid biosynthesis, plants and bacteria, octanoyl-ACP => dihydrolipoyl-E2/H (module M00881, complete in this genome)
1) Octanoyl-[acp] => [Lipoyl-carrier protein E2]-N6-octanoyl-L-lysine. Octanoyl-[acp] + Lipoyl-carrier protein E2 <=> [Lipoyl-carrier protein E2]-N6-octanoyl-L-lysine + Acyl-carrier protein (R12427, EC 2.3.1.181). Catalysed by lipoyl(octanoyl) transferase: B0X70_06580.
2) [Lipoyl-carrier protein E2]-N6-octanoyl-L-lysine => Enzyme N6-(dihydrolipoyl)lysine. [Lipoyl-carrier protein E2]-N6-octanoyl-L-lysine + [Fe-S] cluster scaffold protein carrying a [4Fe-4S]2+ cluster + 2 S-Adenosyl-L-methionine + 2 Reduced [2Fe-2S] ferredoxin + 8 H+ <=> Enzyme N6-(dihydrolipoyl)lysine + [Fe-S] cluster scaffold protein + 2 Hydrogen sulfide + 4 Fe2+ + 2 L-Methionine + 2 5'-Deoxyadenosine + 2 Oxidized [2Fe-2S] ferredoxin (R12423, EC 2.8.1.8). Catalysed by lipoyl synthase: B0X70_06575.
3) From the substrate of step 1: Octanoyl-[acp] => [Glycine cleavage system H]-N6-octanoyl-L-lysine. Octanoyl-[acp] + Glycine cleavage system H <=> [Glycine cleavage system H]-N6-octanoyl-L-lysine + Acyl-carrier protein (R12428, EC 2.3.1.181). Catalysed by lipoyl(octanoyl) transferase: B0X70_06580.
4) [Glycine cleavage system H]-N6-octanoyl-L-lysine => Dihydrolipoylprotein. [Glycine cleavage system H]-N6-octanoyl-L-lysine + [Fe-S] cluster scaffold protein carrying a [4Fe-4S]2+ cluster + 2 S-Adenosyl-L-methionine + 2 Reduced [2Fe-2S] ferredoxin + 8 H+ <=> Dihydrolipoylprotein + [Fe-S] cluster scaffold protein + 2 Hydrogen sulfide + 4 Fe2+ + 2 L-Methionine + 2 5'-Deoxyadenosine + 2 Oxidized [2Fe-2S] ferredoxin (R12424, EC 2.8.1.8). Catalysed by lipoyl synthase: B0X70_06575.

## Glycine cleavage system (module M00621, complete in this genome)
1) Glycine + Lipoylprotein <=> [Protein]-S8-aminomethyldihydrolipoyllysine + CO2 (R03425, EC 1.4.4.2). Catalysed by glycine cleavage system P protein (glycine dehydrogenase): B0X70_18140.
2) [Protein]-S8-aminomethyldihydrolipoyllysine + Tetrahydrofolate <=> Dihydrolipoylprotein + 5,10-Methylenetetrahydrofolate + Ammonia (R04125, EC 2.1.2.10). Catalysed by glycine cleavage system T protein (aminomethyltransferase): B0X70_18150.
3) Dihydrolipoylprotein <=> Lipoylprotein. Dihydrolipoylprotein + NAD+ <=> Lipoylprotein + NADH + H+ (R03815, EC 1.8.1.4). Catalysed by dihydrolipoyl dehydrogenase: B0X70_18245.
4) From the substrate of step 2: Glycine + Tetrahydrofolate => Ammonia + 5,10-Methylenetetrahydrofolate. Glycine + Tetrahydrofolate + NAD+ <=> 5,10-Methylenetetrahydrofolate + Ammonia + CO2 + NADH + H+ (R01221, EC 1.4.1.27). Catalysed by glycine cleavage system P protein (glycine dehydrogenase): B0X70_18140; dihydrolipoyl dehydrogenase: B0X70_18245; glycine cleavage system T protein (aminomethyltransferase): B0X70_18150; glycine cleavage system H protein: B0X70_18145.

## Further reactions
  2-Oxoglutarate + Thiamin diphosphate => 3-Carboxy-1-hydroxypropyl-ThPP. 2-Oxoglutarate + Thiamin diphosphate <=> 3-Carboxy-1-hydroxypropyl-ThPP + CO2 (R00621, EC 1.2.4.2). Catalysed by 2-oxoglutarate dehydrogenase E1 component: B0X70_07340.
  3-Carboxy-1-hydroxypropyl-ThPP + Enzyme N6-(lipoyl)lysine <=> [Dihydrolipoyllysine-residue succinyltransferase] S-succinyldihydrolipoyllysine + Thiamin diphosphate (R03316, EC 1.2.4.2). Catalysed by 2-oxoglutarate dehydrogenase E1 component: B0X70_07340.
  Links Thiamin diphosphate + 3-Methyl-2-oxobutanoic acid and 2-Methyl-1-hydroxypropyl-ThPP. 3-Methyl-2-oxobutanoic acid + Thiamin diphosphate <=> 2-Methyl-1-hydroxypropyl-ThPP + CO2 (R07599, EC 1.2.4.4). Catalysed by 2-oxoisovalerate dehydrogenase E1 component: B0X70_09635, B0X70_14250.
  Links 2-Methyl-1-hydroxypropyl-ThPP + Enzyme N6-(lipoyl)lysine and Thiamin diphosphate + [Dihydrolipoyllysine-residue (2-methylpropanoyl)transferase] S-(2-methylpropanoyl)dihydrolipoyllysine. 2-Methyl-1-hydroxypropyl-ThPP + Enzyme N6-(lipoyl)lysine <=> [Dihydrolipoyllysine-residue (2-methylpropanoyl)transferase] S-(2-methylpropanoyl)dihydrolipoyllysine + Thiamin diphosphate (R07600, EC 1.2.4.4). Catalysed by 2-oxoisovalerate dehydrogenase E1 component: B0X70_09635, B0X70_14250.
  Links Thiamin diphosphate + 4-Methyl-2-oxopentanoate and 3-Methyl-1-hydroxybutyl-ThPP. 4-Methyl-2-oxopentanoate + Thiamin diphosphate <=> 3-Methyl-1-hydroxybutyl-ThPP + CO2 (R07601, EC 1.2.4.4). Catalysed by 2-oxoisovalerate dehydrogenase E1 component: B0X70_09635, B0X70_14250.
  Links 3-Methyl-1-hydroxybutyl-ThPP + Enzyme N6-(lipoyl)lysine and Thiamin diphosphate + [Dihydrolipoyllysine-residue (2-methylpropanoyl)transferase] S-(3-methylbutanoyl)dihydrolipoyllysine. 3-Methyl-1-hydroxybutyl-ThPP + Enzyme N6-(lipoyl)lysine <=> [Dihydrolipoyllysine-residue (2-methylpropanoyl)transferase] S-(3-methylbutanoyl)dihydrolipoyllysine + Thiamin diphosphate (R07602, EC 1.2.4.4). Catalysed by 2-oxoisovalerate dehydrogenase E1 component: B0X70_09635, B0X70_14250.
  Links Thiamin diphosphate + (S)-3-Methyl-2-oxopentanoic acid and 2-Methyl-1-hydroxybutyl-ThPP. (S)-3-Methyl-2-oxopentanoic acid + Thiamin diphosphate <=> 2-Methyl-1-hydroxybutyl-ThPP + CO2 (R07603, EC 1.2.4.4). Catalysed by 2-oxoisovalerate dehydrogenase E1 component: B0X70_09635, B0X70_14250.
  Links 2-Methyl-1-hydroxybutyl-ThPP + Enzyme N6-(lipoyl)lysine and Thiamin diphosphate + [Dihydrolipoyllysine-residue (2-methylpropanoyl)transferase] S-(2-methylbutanoyl)dihydrolipoyllysine. 2-Methyl-1-hydroxybutyl-ThPP + Enzyme N6-(lipoyl)lysine <=> [Dihydrolipoyllysine-residue (2-methylpropanoyl)transferase] S-(2-methylbutanoyl)dihydrolipoyllysine + Thiamin diphosphate (R07604, EC 1.2.4.4). Catalysed by 2-oxoisovalerate dehydrogenase E1 component: B0X70_09635, B0X70_14250.
  [Dihydrolipoyllysine-residue succinyltransferase] S-glutaryldihydrolipoyllysine => Enzyme N6-(dihydrolipoyl)lysine + Glutaryl-CoA. Glutaryl-CoA + Enzyme N6-(dihydrolipoyl)lysine <=> CoA + [Dihydrolipoyllysine-residue succinyltransferase] S-glutaryldihydrolipoyllysine (R02571, EC 2.3.1.61). Catalysed by 2-oxoglutarate dehydrogenase E2 component (dihydrolipoamide succinyltransferase): B0X70_07345.
  [Dihydrolipoyllysine-residue succinyltransferase] S-succinyldihydrolipoyllysine => Succinyl-CoA + Enzyme N6-(dihydrolipoyl)lysine. Succinyl-CoA + Enzyme N6-(dihydrolipoyl)lysine <=> CoA + [Dihydrolipoyllysine-residue succinyltransferase] S-succinyldihydrolipoyllysine (R02570, EC 2.3.1.61). Catalysed by 2-oxoglutarate dehydrogenase E2 component (dihydrolipoamide succinyltransferase): B0X70_07345.

## Modules complete in this genome
  Glycine cleavage system (M00621)
  Pyruvate oxidation, pyruvate => acetyl-CoA (M00307)
  Lipoic acid biosynthesis, plants and bacteria, octanoyl-ACP => dihydrolipoyl-E2/H (M00881)
